MapMan bin: Redox homeostasis > enzymatic reactive oxygen scavenging > catalase
Species: Trifolium pratense
Database: MapMan bin assignment (PLAZA 5.0)
Identifier: 10.2.2
Parent bin: Redox homeostasis > enzymatic reactive oxygen scavenging

Genes assigned to this bin (1):
- TPR.G38117
